L-methionine biosynthesis via salvage pathway in Halothiobacillus diazotrophicus

Class: Amino-acid biosynthesis. Proteins placed by automatic annotation (unreviewed entries).

Other members. Genes: A9404_00905 (A0A191ZE30)
